# Pyrimidine metabolism - Virgibacillus natechei
KEGG pathway vnt00240
Organism: Virgibacillus natechei (Prokaryotes > Bacteria > Bacilli > Virgibacillus)
Projected from a reference pathway through KEGG orthologs, so not all of it need apply to this organism.
Only part of this genome's gene assignments is listed here.
Class: Metabolism > Nucleotide metabolism

Pyrimidine ribonucleotide biosynthesis, UMP => UDP/UTP,CDP/CTP (module M00052, partly present):
Step 1: UMP <=> UDP. ATP + UMP <=> ADP + UDP (R00158, EC 2.7.4.22). Catalysed by uridylate kinase: pyrH (OLD84_09175).
Step 2: UDP <=> UTP. ATP + UDP <=> ADP + UTP (R00156, EC 2.7.4.6). Catalysed by nucleoside-diphosphate kinase: ndk (OLD84_10195).
Step 3: UTP => CTP. Reaction R00571 or R00573.
Step 4: CTP <=> CDP. ATP + CDP <=> ADP + CTP (R00570, EC 2.7.4.6). Catalysed by nucleoside-diphosphate kinase: ndk.

Further reactions:
- L-Glutamine => Carbamoyl phosphate. 2 ATP + L-Glutamine + HCO3- + H2O <=> 2 ADP + Orthophosphate + L-Glutamate + Carbamoyl phosphate (R00575, EC 6.3.5.5). Catalysed by carbamoyl-phosphate synthase large subunit: carB (OLD84_06730), carB (OLD84_08695).
- Orotate + 5-Phospho-alpha-D-ribose 1-diphosphate <=> Orotidine 5'-phosphate. Orotidine 5'-phosphate + Diphosphate <=> Orotate + 5-Phospho-alpha-D-ribose 1-diphosphate (R01870, EC 2.4.2.10). Catalysed by orotate phosphoribosyltransferase: pyrE (OLD84_08715).
- Orotidine 5'-phosphate => UMP. Orotidine 5'-phosphate <=> UMP + CO2 (R00965, EC 4.1.1.23). Catalysed by orotidine-5'-phosphate decarboxylase: pyrF (OLD84_08710).
- dUDP <=> dUTP. ATP + dUDP <=> ADP + dUTP (R02331, EC 2.7.4.6). Catalysed by nucleoside-diphosphate kinase: ndk.
- dTMP => dTDP. ATP + dTMP <=> ADP + dTDP (R02094, EC 2.7.4.9). Catalysed by dTMP kinase: tmk (OLD84_00840).
- dTDP <=> dTTP. ATP + dTDP <=> ADP + dTTP (R02093, EC 2.7.4.6). Catalysed by nucleoside-diphosphate kinase: ndk.
- Uracil => UMP. UMP + Diphosphate <=> Uracil + 5-Phospho-alpha-D-ribose 1-diphosphate (R00966, EC 2.4.2.9). Catalysed by uracil phosphoribosyltransferase: upp (OLD84_17160); pyrimidine operon attenuation protein / uracil phosphoribosyltransferase: pyrR (OLD84_08670).
- Uridine => UMP. ATP + Uridine <=> ADP + UMP (R00964, EC 2.7.1.48). Catalysed by uridine kinase: udk (OLD84_11315).
- Uridine => UMP. UTP + Uridine <=> UDP + UMP (R00967). Catalysed by uridine kinase: udk.
- Uridine => UMP. GTP + Uridine <=> GDP + UMP (R00968, EC 2.7.1.48). Catalysed by uridine kinase: udk.
- Uridine => UMP. ITP + Uridine <=> IDP + UMP (R00970). Catalysed by uridine kinase: udk.
- Uridine => UMP. dGTP + Uridine <=> dGDP + UMP (R01880). Catalysed by uridine kinase: udk.
- Uridine => UMP. dTTP + Uridine <=> dTDP + UMP (R02097). Catalysed by uridine kinase: udk.
- Uridine => UMP. dCTP + Uridine <=> dCDP + UMP (R02327). Catalysed by uridine kinase: udk.
- Uridine => UMP. dUTP + Uridine <=> dUDP + UMP (R02332). Catalysed by uridine kinase: udk.
- dUMP => dUDP. ATP + dUMP <=> ADP + dUDP (R02098, EC 2.7.4.9). Catalysed by dTMP kinase: tmk.
- Cytidine => CMP. ATP + Cytidine <=> ADP + CMP (R00513, EC 2.7.1.48). Catalysed by uridine kinase: udk.
- Cytidine => CMP. UTP + Cytidine <=> UDP + CMP (R00516). Catalysed by uridine kinase: udk.
- CMP <=> CDP. ATP + CMP <=> ADP + CDP (R00512, EC 2.7.4.25). Catalysed by CMP/dCMP kinase: cmk (OLD84_10270).
- dCDP <=> dCTP. ATP + dCDP <=> ADP + dCTP (R02326, EC 2.7.4.6). Catalysed by nucleoside-diphosphate kinase: ndk.
- dCMP => dUMP. dCMP + H2O <=> dUMP + Ammonia (R01663, EC 3.5.4.12). Catalysed by dCMP deaminase: OLD84_11205.
- Deoxycytidine => dCMP. ATP + Deoxycytidine <=> ADP + dCMP (R01666, EC 2.7.1.74). Catalysed by deoxyadenosine/deoxycytidine kinase: OLD84_00170.
- dCMP <=> dCDP. ATP + dCMP <=> ADP + dCDP (R01665, EC 2.7.4.25). Catalysed by CMP/dCMP kinase: cmk.
- 2'-Deoxy-5-hydroxymethylcytidine-5'-diphosphate => 2'-Deoxy-5-hydroxymethylcytidine-5'-triphosphate. 2'-Deoxy-5-hydroxymethylcytidine-5'-diphosphate + ATP <=> 2'-Deoxy-5-hydroxymethylcytidine-5'-triphosphate + ADP (R00139, EC 2.7.4.6). Catalysed by nucleoside-diphosphate kinase: ndk.
- Cytidine => CMP. GTP + Cytidine <=> GDP + CMP (R00517, EC 2.7.1.48). Catalysed by uridine kinase: udk.
- Cytidine => CMP. dATP + Cytidine <=> dADP + CMP (R01548). Catalysed by uridine kinase: udk.
- Cytidine => CMP. dGTP + Cytidine <=> dGDP + CMP (R02091). Catalysed by uridine kinase: udk.
- Cytidine => CMP. dCTP + Cytidine <=> dCDP + CMP (R02371). Catalysed by uridine kinase: udk.
- Cytidine => CMP. dUTP + Cytidine <=> dUDP + CMP (R02372). Catalysed by uridine kinase: udk.
